# Fucose and Rhamnose Degradation (PW423949)

Organism: Bacteroides plebeius
Category: Metabolic
Propagated by homology from PW000826

## Description
In E. coli, L-fucose and L-rhamnose are metabolized through parallel pathways. The pathways converge after their corresponding aldolase reactions yielding the same products: lactaldehye. Proton symporter can facilitate the import of alpha-L-rhamnopyranose, methylpentose and beta-L-rhamnopyranose into cell for further metabolism, which allow E.coli to grow with carbon and energy. For alpha-L-rhamnopyranose, it is isomerized by a l-rhamnose mutarotase resulting in a beta-L-rhamnopyranose which is then isomerized into a keto-L-rhamnulose by a l-rhamnose isomerase. The keto-L-rhamnulose spontaneously changes into a L-rhamnulofuranose which is phosphorylated by a rhamnulokinase resulting in a L-rhamnulose 1-phosphate. This compound reacts with a rhamnulose-1-phosphate aldolase resulting in a dihydroxyacetone phosphate and a lactaldehyde. For beta-L-rhamnopyranose, it is isomerized by a L-fucose mutarotase resulting in a alpha-L-fucopyranose. This compound is then isomerized by an L-fucose isomerase resulting in a L-fuculose which in turn gets phosphorylated into an L-fuculose 1-phosphate through an L-fuculokinase. The compound L-fuculose 1-phosphate reacts with an L-fuculose phosphate aldolase through a dihydroxyacetone phosphate and a lactaldehyde. Two pathways can both be used for degrading L-lactaldehyde, which the aerobic pathway facilitates the conversion from L-lactic acid to pyruvic acid via L-lactate dehydrogenase, and the anaerobic pathway facilitates conversion from lactaldehyde to propane-1,2-diol via lactaldehyde reductase. Under aerobic conditions, L-lactaldehyde is oxidized in two steps to pyruvate, thereby channeling all the carbons from fucose or rhamnose into central metabolic pathways. Under anaerobic conditions, L-lactaldehyde is reduced to L-1,2-propanediol, which is secreted into the environment.

## Reactions among these elements
1. keto-L-rhamnulose => L-rhamnulofuranose

## Compounds and other labels in the diagram
(S)-lactaldehyde; (S)-Propane-1,2-diol; Adenosine diphosphate; Adenosine triphosphate; Dihydroxyacetone phosphate; Hydrogen Ion; keto-L-rhamnulose; L-fuculose; L-fuculose 1-phosphate; L-Lactic acid; L-rhamnulofuranose; L-rhamnulose 1-phosphate; NAD; NADH; oxidized electron acceptor; Pyruvic acid; Reduced acceptor; Water; α-L-fucopyranose; α-L-rhamnopyranose;  β-L-fucopyranose; β-L-rhamnopyranose